A KEGG organism pathway
Organism: Candidatus Nitrospira neomarina (Prokaryotes > Bacteria > Nitrospirota > Nitrospira)
Projected from a reference pathway through KEGG orthologs, so not all of it need apply to this organism.

## Reaction sequence 1
1. Pyruvate + Thiamin diphosphate => 2-(alpha-Hydroxyethyl)thiamine diphosphate. Pyruvate + Thiamin diphosphate <=> 2-(alpha-Hydroxyethyl)thiamine diphosphate + CO2 (R00014, EC 1.2.4.1). Catalysed by pyruvate dehydrogenase E1 component subunit alpha: pdhA (PQG83_10275); pyruvate dehydrogenase E1 component subunit beta: PQG83_10270.
2. 2-(alpha-Hydroxyethyl)thiamine diphosphate + Enzyme N6-(lipoyl)lysine <=> [Dihydrolipoyllysine-residue acetyltransferase] S-acetyldihydrolipoyllysine + Thiamin diphosphate (R03270, EC 1.2.4.1). Catalysed by pyruvate dehydrogenase E1 component subunit alpha: pdhA; pyruvate dehydrogenase E1 component subunit beta: PQG83_10270.
3. [Dihydrolipoyllysine-residue acetyltransferase] S-acetyldihydrolipoyllysine <=> Acetyl-CoA + Enzyme N6-(dihydrolipoyl)lysine. Acetyl-CoA + Enzyme N6-(dihydrolipoyl)lysine <=> CoA + [Dihydrolipoyllysine-residue acetyltransferase] S-acetyldihydrolipoyllysine (R02569, EC 2.3.1.12). Catalysed by pyruvate dehydrogenase E2 component (dihydrolipoyllysine-residue acetyltransferase): PQG83_10265.
- Alternative to steps 1-3: Pyruvate => Acetyl-CoA. Pyruvate + CoA + NAD+ <=> Acetyl-CoA + CO2 + NADH + H+ (R00209, EC 1.2.1.104). Catalysed by pyruvate dehydrogenase E1 component subunit alpha: pdhA; pyruvate dehydrogenase E1 component subunit beta: PQG83_10270; dihydrolipoyl dehydrogenase: lpdA (PQG83_06640); pyruvate dehydrogenase E2 component (dihydrolipoyllysine-residue acetyltransferase): PQG83_10265. Alternatively: 2 Reduced ferredoxin + Acetyl-CoA + CO2 + 2 H+ <=> 2 Oxidized ferredoxin + Pyruvate + CoA (R01196, EC 1.2.7.1). Catalysed by pyruvate ferredoxin oxidoreductase alpha subunit: PQG83_13515, PQG83_13785, porA (PQG83_20720); pyruvate ferredoxin oxidoreductase beta subunit: PQG83_13510, PQG83_13805, PQG83_20725; pyruvate ferredoxin oxidoreductase delta subunit: PQG83_13500; pyruvate ferredoxin oxidoreductase gamma subunit: PQG83_13505, PQG83_13800, PQG83_20715.
4. Enzyme N6-(dihydrolipoyl)lysine <=> Enzyme N6-(lipoyl)lysine. Enzyme N6-(dihydrolipoyl)lysine + NAD+ <=> Enzyme N6-(lipoyl)lysine + NADH + H+ (R07618, EC 1.8.1.4). Catalysed by dihydrolipoyl dehydrogenase: lpdA.

## Further reactions
- Pyruvate <=> Phosphoenolpyruvate. ATP + Pyruvate + Orthophosphate <=> AMP + Phosphoenolpyruvate + Diphosphate (R00206, EC 2.7.9.1). Catalysed by pyruvate, orthophosphate dikinase: ppdK (PQG83_09280).
- Acetyl phosphate <=> Acetate. ATP + Acetate <=> ADP + Acetyl phosphate (R00315, EC 2.7.2.1). Catalysed by acetate kinase: PQG83_12185.
- Oxaloacetate <=> (S)-Malate. (S)-Malate + NAD+ <=> Oxaloacetate + NADH + H+ (R00342, EC 1.1.1.37). Catalysed by malate dehydrogenase: mdh (PQG83_12575).
- Pyruvate <=> Phosphoenolpyruvate. ATP + Pyruvate + H2O <=> AMP + Phosphoenolpyruvate + Orthophosphate (R00199, EC 2.7.9.2). Catalysed by pyruvate, water dikinase: ppsA (PQG83_00230).
- Phosphoenolpyruvate => Pyruvate. ATP + Pyruvate <=> ADP + Phosphoenolpyruvate (R00200, EC 2.7.1.40). Catalysed by pyruvate kinase: pyk (PQG83_16310), pyk (PQG83_19255).
- Acetyl phosphate => Acetate. Acetyl phosphate + H2O <=> Acetate + Orthophosphate (R00317, EC 3.6.1.7). Catalysed by acylphosphatase: PQG83_05020.
- Acetate <=> Acetyl adenylate. ATP + Acetate <=> Diphosphate + Acetyl adenylate (R00316, EC 6.2.1.1). Catalysed by acetyl-CoA synthetase: acs (PQG83_05765).
- Acetyl adenylate <=> Acetyl-CoA. Acetyl adenylate + CoA <=> AMP + Acetyl-CoA (R00236, EC 6.2.1.1). Catalysed by acetyl-CoA synthetase: acs.
- Acetyl-CoA => Acetoacetyl-CoA. 2 Acetyl-CoA <=> CoA + Acetoacetyl-CoA (R00238, EC 2.3.1.9). Catalysed by acetyl-CoA C-acetyltransferase: PQG83_04655, PQG83_04680.
- (S)-Malate <=> Pyruvate. (S)-Malate + NAD+ <=> Pyruvate + CO2 + NADH + H+ (R00214, EC 1.1.1.38). Catalysed by malate dehydrogenase (oxaloacetate-decarboxylating): PQG83_20405.
- Pyruvate => Oxaloacetate. ATP + Pyruvate + HCO3- <=> ADP + Orthophosphate + Oxaloacetate (R00344, EC 6.4.1.1). Catalysed by pyruvate carboxylase subunit A: PQG83_04980; pyruvate carboxylase subunit B: oadA (PQG83_04975).
- Pyruvate => Acetate. Pyruvate + Ubiquinone + H2O <=> Acetate + Ubiquinol + CO2 (R03145, EC 1.2.5.1). Catalysed by pyruvate dehydrogenase (quinone): PQG83_02465.
- Acetyl-CoA => Malonyl-CoA. ATP + Acetyl-CoA + HCO3- <=> ADP + Orthophosphate + Malonyl-CoA (R00742, EC 6.4.1.2). Catalysed by acetyl-CoA carboxylase, biotin carboxylase subunit: accC (PQG83_08240); acetyl-CoA carboxylase carboxyl transferase subunit alpha: PQG83_10560; acetyl-CoA carboxylase carboxyl transferase subunit beta: accD (PQG83_03085); acetyl-CoA carboxylase biotin carboxyl carrier protein: accB (PQG83_08245).
- Acetyl-CoA => alpha-Isopropylmalate. alpha-Isopropylmalate + CoA <=> Acetyl-CoA + 3-Methyl-2-oxobutanoic acid + H2O (R01213, EC 2.3.3.13). Catalysed by 2-isopropylmalate synthase: cimA (PQG83_12395), PQG83_20160.
- Phosphoenolpyruvate => Pyruvate. Nucleoside triphosphate + Pyruvate <=> NDP + Phosphoenolpyruvate (R02320, EC 2.7.1.40). Catalysed by pyruvate kinase: pyk.
- (S)-Malate <=> Fumarate. (S)-Malate <=> Fumarate + H2O (R01082, EC 4.2.1.2). Catalysed by fumarate hydratase, class I: PQG83_08415; fumarate hydratase, class II: fumC (PQG83_12810).
- Ethanol <=> Acetaldehyde. Ethanol + NADP+ <=> Acetaldehyde + NADPH + H+ (R00746, EC 1.1.1.2). Catalysed by alcohol dehydrogenase (NADP+): PQG83_07125, PQG83_08485.
- Ethanol <=> Acetaldehyde. Ethanol + NAD+ <=> Acetaldehyde + NADH + H+ (R00754, EC 1.1.1.1). Catalysed by alcohol dehydrogenase, propanol-preferring: PQG83_00945.
- (R)-S-Lactoylglutathione => (R)-Lactate. (R)-S-Lactoylglutathione + H2O <=> Glutathione + (R)-Lactate (R01736, EC 3.1.2.6). Catalysed by hydroxyacylglutathione hydrolase: PQG83_02520, PQG83_11395, PQG83_14775, PQG83_16350.
- (R)-S-Lactoylglutathione <=> Methylglyoxal. (R)-S-Lactoylglutathione <=> Glutathione + Methylglyoxal (R02530, EC 4.4.1.5). Catalysed by lactoylglutathione lyase: PQG83_17230.

## Compounds on the reference map, across all species
Pyruvate; Acetyl-CoA; Acetate; Oxaloacetate; Succinate; Formate; Thiamin diphosphate; Phosphoenolpyruvate; Malonyl-CoA; Acetaldehyde; Fumarate; (S)-Malate; (S)-Lactate; Acetyl phosphate; (R)-Lactate; Acetoacetyl-CoA; (S)-Lactaldehyde; Ethanol; Methylglyoxal; (R)-Lactaldehyde; (R)-2-Hydroxybutane-1,2,4-tricarboxylate; (R)-2-Ethylmalate; alpha-Isopropylmalate; Acetylenedicarboxylate; (R)-S-Lactoylglutathione; 2-Hydroxyethylenedicarboxylate; 2-(alpha-Hydroxyethyl)thiamine diphosphate; Acetyl adenylate; 2-Propylmalate; Enzyme N6-(lipoyl)lysine; Enzyme N6-(dihydrolipoyl)lysine; [Dihydrolipoyllysine-residue acetyltransferase] S-acetyldihydrolipoyllysine

Name of this pathway: Pyruvate metabolism - Candidatus Nitrospira neomarina
KEGG pathway nneo00620
Class: Metabolism > Carbohydrate metabolism

## Modules complete in this genome
- Pyruvate oxidation, pyruvate => acetyl-CoA (M00307)

## Related pathways
- Glycolysis / Gluconeogenesis; Citrate cycle (TCA cycle); Fatty acid biosynthesis; Alanine, aspartate and glutamate metabolism; Glycine, serine and threonine metabolism; Valine, leucine and isoleucine biosynthesis; Lysine biosynthesis; Glyoxylate and dicarboxylate metabolism; Propanoate metabolism; Butanoate metabolism; Nicotinate and nicotinamide metabolism
